Pyrimidine Deoxyribonucleosides Degradation (SMP0503202)

Organism: Acinetobacter junii SH205
Category: Metabolite Pathway / Metabolic
Propagated by homology from SMP0002075

Proteins
Anthranilate phosphoribosyltransferase; Histidine kinase

Genes in the diagram
HMPREF0026_03042, HMPREF0026_01091, trpD, HMPREF0026_02064

Compounds and other labels in the diagram
Ammonium; Anthranilate phosphoribosyltransferase; Deoxycytidine; Deoxyribose 1-phosphate; Deoxyuridine; Hydrogen Ion; Phosphate; Protein; Thymidine; Thymine; Uracil; Water

Summary
The degradation of deoxycytidine starts with deoxycytidine being introduced into the cytosol through either a nupG or nupC symporter. Once inside, it can can be degrade through water,a hydrogen ion and a deoxycytidien deaminsa resultin in the release of a ammonium and a a deoxyuridine. The deoxyuridine is then degraded through a uracil phosphorylase resulting in the release of a deoxyribose 1-phosphate and a uracil. The degradation of thymidine starts with thymidine being introduced into the cytosol through either a nupG or nupC symporter. Thymidine is then degrades through a phosphorylase resulting in the release of a thymine and a deoxyribose 1-phosphate.